L-phenylalanine biosynthesis in Sulfurimonas lithotrophica

Class: Amino-acid biosynthesis. Proteins placed by automatic annotation (unreviewed entries).

Sub-pathway: phenylpyruvate from prephenate
Step 1 of 1: prephenate dehydratase (EC 4.2.1.51); chorismate mutase (EC 5.4.99.5). Genes: pheA (FJR48_02745, A0A5P8NZ62)
  prephenate + H(+) = 3-phenylpyruvate + CO2 + H2O [RHEA:21648]
  chorismate = prephenate [RHEA:13897]
